Organism: Brassica napus
Source: MapMan bin assignment (PLAZA 5.0)

Genes assigned to this bin (8):
A01p14090, A03p53830, A08p16000, A09p27160, C01p17310, C03p84430, C07p52230, C09p34490

MapMan bin: Cell cycle organisation > cytokinesis > cell-plate formation > alpha-AURORA kinase activator (TPXL2/3)
Identifier: 13.4.2.2
Parent bin: Cell cycle organisation > cytokinesis > cell-plate formation
